A KEGG organism pathway
Organism: Phodopus roborovskii (desert hamster) (Eukaryotes > Animals > Mammals > Rodents)
Genes are placed on KEGG's reference pathway by orthology. The organism may not use every step.

[Reaction sequence 1]
(1) L-Leucine <=> 4-Methyl-2-oxopentanoate. L-Leucine + 2-Oxoglutarate <=> 4-Methyl-2-oxopentanoate + L-Glutamate (R01090, EC 2.6.1.42). Catalysed by branched-chain amino acid aminotransferase: Bcat1 (127213116), Bcat2 (127213821).
(2) 4-Methyl-2-oxopentanoate + Enzyme N6-(lipoyl)lysine => [Dihydrolipoyllysine-residue (2-methylpropanoyl)transferase] S-(3-methylbutanoyl)dihydrolipoyllysine. 4-Methyl-2-oxopentanoate + Thiamin diphosphate <=> 3-Methyl-1-hydroxybutyl-ThPP + CO2 (R07601, EC 1.2.4.4). Catalysed by 2-oxoisovalerate dehydrogenase E1 component subunit alpha: Bckdha (127238782); 2-oxoisovalerate dehydrogenase E1 component subunit beta: Bckdhb (127239041). Then: 3-Methyl-1-hydroxybutyl-ThPP + Enzyme N6-(lipoyl)lysine <=> [Dihydrolipoyllysine-residue (2-methylpropanoyl)transferase] S-(3-methylbutanoyl)dihydrolipoyllysine + Thiamin diphosphate (R07602, EC 1.2.4.4). Catalysed by 2-oxoisovalerate dehydrogenase E1 component subunit alpha: Bckdha; 2-oxoisovalerate dehydrogenase E1 component subunit beta: Bckdhb.
(3) [Dihydrolipoyllysine-residue (2-methylpropanoyl)transferase] S-(3-methylbutanoyl)dihydrolipoyllysine => 3-Methylbutanoyl-CoA + Enzyme N6-(dihydrolipoyl)lysine. 3-Methylbutanoyl-CoA + Enzyme N6-(dihydrolipoyl)lysine <=> CoA + [Dihydrolipoyllysine-residue (2-methylpropanoyl)transferase] S-(3-methylbutanoyl)dihydrolipoyllysine (R04097, EC 2.3.1.168). Catalysed by 2-oxoisovalerate dehydrogenase E2 component (dihydrolipoyl transacylase): Dbt (127223107).
(4) Enzyme N6-(dihydrolipoyl)lysine => Enzyme N6-(lipoyl)lysine. Enzyme N6-(dihydrolipoyl)lysine + NAD+ <=> Enzyme N6-(lipoyl)lysine + NADH + H+ (R07618, EC 1.8.1.4). Catalysed by dihydrolipoyl dehydrogenase: Dld (127214862).
(5) From the product of step 3: 3-Methylbutanoyl-CoA => 3-Methylcrotonyl-CoA. 3-Methylbutanoyl-CoA + FAD <=> 3-Methylcrotonyl-CoA + FADH2 (R04095, EC 1.3.8.4, 1.3.8.7). Catalysed by acyl-CoA dehydrogenase: Acadm (127230347); isovaleryl-CoA dehydrogenase: Ivd (127221641).
(6) 3-Methylcrotonyl-CoA => 3-Methylglutaconyl-CoA. ATP + 3-Methylcrotonyl-CoA + HCO3- <=> ADP + Orthophosphate + 3-Methylglutaconyl-CoA (R04138, EC 6.4.1.4). Catalysed by 3-methylcrotonyl-CoA carboxylase alpha subunit: Mccc1 (127223319); 3-methylcrotonyl-CoA carboxylase beta subunit: Mccc2 (127220953).
(7) 3-Methylglutaconyl-CoA <=> (S)-3-Hydroxy-3-methylglutaryl-CoA. (S)-3-Hydroxy-3-methylglutaryl-CoA <=> 3-Methylglutaconyl-CoA + H2O (R02085, EC 4.2.1.18). Catalysed by methylglutaconyl-CoA hydratase: Auh (127229233).
(8) (S)-3-Hydroxy-3-methylglutaryl-CoA => Acetoacetate. (S)-3-Hydroxy-3-methylglutaryl-CoA <=> Acetyl-CoA + Acetoacetate (R01360, EC 4.1.3.4). Catalysed by hydroxymethylglutaryl-CoA lyase: Hmgcl (127213283), Hmgcll1 (127231990).

[Reaction sequence 2]
(1) Propanoyl-CoA => (S)-Methylmalonyl-CoA. ATP + Propanoyl-CoA + HCO3- <=> ADP + Orthophosphate + (S)-Methylmalonyl-CoA (R01859, EC 6.4.1.3). Catalysed by propionyl-CoA carboxylase alpha subunit: Pcca (127230086); propionyl-CoA carboxylase beta subunit: Pccb (127237878).
(2) (S)-Methylmalonyl-CoA <=> (R)-Methylmalonyl-CoA. (R)-Methylmalonyl-CoA <=> (S)-Methylmalonyl-CoA (R02765, EC 5.1.99.1). Catalysed by methylmalonyl-CoA/ethylmalonyl-CoA epimerase: Mcee (127238017).
(3) (R)-Methylmalonyl-CoA <=> Succinyl-CoA (R00833, EC 5.4.99.2). Catalysed by methylmalonyl-CoA mutase: Mmut (127236533).

[Further reactions]
3-Methyl-2-oxobutanoic acid + Thiamin diphosphate => 2-Methyl-1-hydroxypropyl-ThPP. 3-Methyl-2-oxobutanoic acid + Thiamin diphosphate <=> 2-Methyl-1-hydroxypropyl-ThPP + CO2 (R07599, EC 1.2.4.4). Catalysed by 2-oxoisovalerate dehydrogenase E1 component subunit alpha: Bckdha; 2-oxoisovalerate dehydrogenase E1 component subunit beta: Bckdhb.
2-Methyl-1-hydroxypropyl-ThPP + Enzyme N6-(lipoyl)lysine <=> [Dihydrolipoyllysine-residue (2-methylpropanoyl)transferase] S-(2-methylpropanoyl)dihydrolipoyllysine + Thiamin diphosphate (R07600, EC 1.2.4.4). Catalysed by 2-oxoisovalerate dehydrogenase E1 component subunit alpha: Bckdha; 2-oxoisovalerate dehydrogenase E1 component subunit beta: Bckdhb.
(S)-3-Methyl-2-oxopentanoic acid + Thiamin diphosphate => 2-Methyl-1-hydroxybutyl-ThPP. (S)-3-Methyl-2-oxopentanoic acid + Thiamin diphosphate <=> 2-Methyl-1-hydroxybutyl-ThPP + CO2 (R07603, EC 1.2.4.4). Catalysed by 2-oxoisovalerate dehydrogenase E1 component subunit alpha: Bckdha; 2-oxoisovalerate dehydrogenase E1 component subunit beta: Bckdhb.
Enzyme N6-(lipoyl)lysine + 2-Methyl-1-hydroxybutyl-ThPP => [Dihydrolipoyllysine-residue (2-methylpropanoyl)transferase] S-(2-methylbutanoyl)dihydrolipoyllysine + Thiamin diphosphate. 2-Methyl-1-hydroxybutyl-ThPP + Enzyme N6-(lipoyl)lysine <=> [Dihydrolipoyllysine-residue (2-methylpropanoyl)transferase] S-(2-methylbutanoyl)dihydrolipoyllysine + Thiamin diphosphate (R07604, EC 1.2.4.4). Catalysed by 2-oxoisovalerate dehydrogenase E1 component subunit alpha: Bckdha; 2-oxoisovalerate dehydrogenase E1 component subunit beta: Bckdhb.
[Dihydrolipoyllysine-residue (2-methylpropanoyl)transferase] S-(2-methylbutanoyl)dihydrolipoyllysine => (S)-2-Methylbutanoyl-CoA + Enzyme N6-(dihydrolipoyl)lysine. (S)-2-Methylbutanoyl-CoA + Enzyme N6-(dihydrolipoyl)lysine <=> CoA + [Dihydrolipoyllysine-residue (2-methylpropanoyl)transferase] S-(2-methylbutanoyl)dihydrolipoyllysine (R03174, EC 2.3.1.168). Catalysed by 2-oxoisovalerate dehydrogenase E2 component (dihydrolipoyl transacylase): Dbt.
(S)-2-Methylbutanoyl-CoA => 2-Methylbut-2-enoyl-CoA. (S)-2-Methylbutanoyl-CoA + Acceptor <=> 2-Methylbut-2-enoyl-CoA + Reduced acceptor (R03172, EC 1.3.8.1, 1.3.8.5, 1.3.8.7). Catalysed by butyryl-CoA dehydrogenase: Acads (127215897); acyl-CoA dehydrogenase: Acadm; short-chain 2-methylacyl-CoA dehydrogenase: Acadsb (127228447).
2-Methylbut-2-enoyl-CoA => (2S,3S)-3-Hydroxy-2-methylbutanoyl-CoA. (2S,3S)-3-Hydroxy-2-methylbutanoyl-CoA <=> 2-Methylbut-2-enoyl-CoA + H2O (R04204, EC 4.2.1.17). Catalysed by enoyl-CoA hydratase: Echs1 (127228504); enoyl-CoA hydratase / 3-hydroxyacyl-CoA dehydrogenase / 3,2-trans-enoyl-CoA isomerase: Ehhadh (127226986); enoyl-CoA hydratase / long-chain 3-hydroxyacyl-CoA dehydrogenase: Hadha (127220059).
(2S,3S)-3-Hydroxy-2-methylbutanoyl-CoA <=> 2-Methylacetoacetyl-CoA. (2S,3S)-3-Hydroxy-2-methylbutanoyl-CoA + NAD+ <=> 2-Methylacetoacetyl-CoA + NADH + H+ (R04203, EC 1.1.1.178, 1.1.1.35). Catalysed by 3-hydroxyacyl-CoA dehydrogenase: 127217430, Hadh (127223027); enoyl-CoA hydratase / 3-hydroxyacyl-CoA dehydrogenase / 3,2-trans-enoyl-CoA isomerase: Ehhadh; 3-hydroxyacyl-CoA dehydrogenase / 3-hydroxy-2-methylbutyryl-CoA dehydrogenase: Hsd17b10 (127217690), 127231134.
2-Methylacetoacetyl-CoA => Propanoyl-CoA + Acetyl-CoA. Propanoyl-CoA + Acetyl-CoA <=> CoA + 2-Methylacetoacetyl-CoA (R00927, EC 2.3.1.16). Catalysed by acetyl-CoA acyltransferase 2: Acaa2 (127234357); acetyl-CoA acyltransferase: Hadhb (127220060); acetyl-CoA acyltransferase 1: 127235072, 127235114.
Acetyl-CoA <=> Acetoacetyl-CoA. 2 Acetyl-CoA <=> CoA + Acetoacetyl-CoA (R00238, EC 2.3.1.16, 2.3.1.9). Catalysed by acetyl-CoA C-acetyltransferase: Acat1 (127231748), 127237731, 127237732; acetyl-CoA acyltransferase 2: Acaa2; acetyl-CoA acyltransferase: Hadhb; acetyl-CoA acyltransferase 1: 127235072, 127235114.
Acetyl-CoA + Acetoacetyl-CoA => (S)-3-Hydroxy-3-methylglutaryl-CoA. (S)-3-Hydroxy-3-methylglutaryl-CoA + CoA <=> Acetyl-CoA + H2O + Acetoacetyl-CoA (R01978, EC 2.3.3.10). Catalysed by hydroxymethylglutaryl-CoA synthase: Hmgcs1 (127221181), Hmgcs2 (127232732).
[Dihydrolipoyllysine-residue (2-methylpropanoyl)transferase] S-(2-methylpropanoyl)dihydrolipoyllysine => 2-Methylpropanoyl-CoA + Enzyme N6-(dihydrolipoyl)lysine. 2-Methylpropanoyl-CoA + Enzyme N6-(dihydrolipoyl)lysine <=> CoA + [Dihydrolipoyllysine-residue (2-methylpropanoyl)transferase] S-(2-methylpropanoyl)dihydrolipoyllysine (R02662, EC 2.3.1.168). Catalysed by 2-oxoisovalerate dehydrogenase E2 component (dihydrolipoyl transacylase): Dbt.
2-Methylpropanoyl-CoA => 2-Methylprop-2-enoyl-CoA. 2-Methylpropanoyl-CoA + Acceptor <=> 2-Methylprop-2-enoyl-CoA + Reduced acceptor (R02661, EC 1.3.8.1, 1.3.8.5, 1.3.8.7, 1.3.99.-). Catalysed by butyryl-CoA dehydrogenase: Acads; acyl-CoA dehydrogenase: Acadm; short-chain 2-methylacyl-CoA dehydrogenase: Acadsb; isobutyryl-CoA dehydrogenase: Acad8 (127231398).
2-Methylprop-2-enoyl-CoA => (S)-3-Hydroxyisobutyryl-CoA. 2-Methylprop-2-enoyl-CoA + H2O <=> (S)-3-Hydroxyisobutyryl-CoA (R04224, EC 4.2.1.17). Catalysed by enoyl-CoA hydratase: Echs1; enoyl-CoA hydratase / 3-hydroxyacyl-CoA dehydrogenase / 3,2-trans-enoyl-CoA isomerase: Ehhadh; enoyl-CoA hydratase / long-chain 3-hydroxyacyl-CoA dehydrogenase: Hadha.
(S)-3-Hydroxyisobutyryl-CoA => (S)-3-Hydroxyisobutyrate. (S)-3-Hydroxyisobutyryl-CoA + H2O <=> CoA + (S)-3-Hydroxyisobutyrate (R05064, EC 3.1.2.4). Catalysed by 3-hydroxyisobutyryl-CoA hydrolase: Hibch (127226201).
(S)-3-Hydroxyisobutyrate <=> (S)-Methylmalonate semialdehyde. (S)-3-Hydroxyisobutyrate + NAD+ <=> (S)-Methylmalonate semialdehyde + NADH + H+ (R05066, EC 1.1.1.31). Catalysed by 3-hydroxyisobutyrate dehydrogenase: Hibadh (127235509).
(S)-Methylmalonate semialdehyde => Methylmalonate. (S)-Methylmalonate semialdehyde + NAD+ + H2O <=> Methylmalonate + NADH + H+ (R03869, EC 1.2.1.3). Catalysed by aldehyde dehydrogenase (NAD+): Aldh2 (127216053), Aldh3a2 (127219173), Aldh1b1 (127224628); aldehyde dehydrogenase family 9 member A1: Aldh9a1 (127223537); aldehyde dehydrogenase family 7 member A1: Aldh7a1 (127234058).
Methylmalonate => (R)-Methylmalonyl-CoA. Methylmalonate + CoA + ATP <=> (R)-Methylmalonyl-CoA + AMP + Diphosphate (R03383, EC 6.2.1.-). Catalysed by malonyl-CoA/methylmalonyl-CoA synthetase: Acsf3 (127234431).
(S)-Methylmalonate semialdehyde => Methylmalonate. Methylmalonate + Hydrogen peroxide <=> (S)-Methylmalonate semialdehyde + Oxygen + H2O (R03871, EC 1.2.3.1). Catalysed by aldehyde oxidase: 127226326, 127226327, 127226328, 127226530.
3-Methylcrotonyl-CoA <=> 3-Hydroxyisovaleryl-CoA. 3-Hydroxyisovaleryl-CoA <=> 3-Methylcrotonyl-CoA + H2O (R04137, EC 4.2.1.17). Catalysed by enoyl-CoA hydratase: Echs1; enoyl-CoA hydratase / 3-hydroxyacyl-CoA dehydrogenase / 3,2-trans-enoyl-CoA isomerase: Ehhadh; enoyl-CoA hydratase / long-chain 3-hydroxyacyl-CoA dehydrogenase: Hadha.
Acetoacetate <=> Acetoacetyl-CoA. Succinyl-CoA + Acetoacetate <=> Succinate + Acetoacetyl-CoA (R00410, EC 2.8.3.5). Catalysed by 3-oxoacid CoA-transferase: Oxct1 (127220603), 127225305, 127225313.
Acetoacetate => Acetoacetyl-CoA. ATP + Acetoacetate + CoA <=> AMP + Diphosphate + Acetoacetyl-CoA (R01357, EC 6.2.1.16). Catalysed by acetoacetyl-CoA synthetase: Aacs (127236880).
L-Valine <=> 3-Methyl-2-oxobutanoic acid. L-Valine + 2-Oxoglutarate <=> 3-Methyl-2-oxobutanoic acid + L-Glutamate (R01214, EC 2.6.1.42). Catalysed by branched-chain amino acid aminotransferase: Bcat1, Bcat2.
(R)-3-Amino-2-methylpropanoate <=> 2-Methyl-3-oxopropanoate. (R)-3-Amino-2-methylpropanoate + Pyruvate <=> 2-Methyl-3-oxopropanoate + L-Alanine (R02050, EC 2.6.1.40). Catalysed by alanine-glyoxylate transaminase / (R)-3-amino-2-methylpropionate-pyruvate transaminase: Agxt2 (127220642).
2-Methyl-3-oxopropanoate => Propanoyl-CoA. 2-Methyl-3-oxopropanoate + CoA + NAD+ <=> Propanoyl-CoA + CO2 + NADH + H+ (R00922, EC 1.2.1.27). Catalysed by malonate-semialdehyde dehydrogenase (acetylating) / methylmalonate-semialdehyde dehydrogenase: Aldh6a1 (127230970).
L-Isoleucine => (S)-3-Methyl-2-oxopentanoic acid. L-Isoleucine + H2O + Oxygen <=> (S)-3-Methyl-2-oxopentanoic acid + Ammonia + Hydrogen peroxide (R02197, EC 1.4.3.2). Catalysed by L-amino-acid oxidase: Il4i1 (127213766), 127219242, 127225078.
L-Isoleucine <=> (S)-3-Methyl-2-oxopentanoic acid. L-Isoleucine + 2-Oxoglutarate <=> (S)-3-Methyl-2-oxopentanoic acid + L-Glutamate (R02199, EC 2.6.1.42). Catalysed by branched-chain amino acid aminotransferase: Bcat1, Bcat2.
L-3-Aminoisobutanoate <=> (S)-Methylmalonate semialdehyde. L-3-Aminoisobutanoate + 2-Oxoglutarate <=> (S)-Methylmalonate semialdehyde + L-Glutamate (R04188, EC 2.6.1.22). Catalysed by 4-aminobutyrate aminotransferase / (S)-3-amino-2-methylpropionate transaminase: Abat (127219650).

Name of this pathway: Valine, leucine and isoleucine degradation - Phodopus roborovskii (desert hamster)
KEGG pathway prob00280
Class: Metabolism > Amino acid metabolism

[Modules complete in this genome]
Leucine degradation, leucine => acetoacetate + acetyl-CoA (M00036)
Propanoyl-CoA metabolism, propanoyl-CoA => succinyl-CoA (M00741)
